Organism: Malus domestica
Source: MapMan bin assignment (PLAZA 5.0)

Component NYC1 (2):
MD02G1045900, MD15G1184100

Component NOL (1):
MD02G1262200

MapMan bin: Coenzyme metabolism > chlorophyll metabolism > chlorophyll catabolism > chlorophyll b reductase complex
Identifier: 7.13.2.4
Parent bin: Coenzyme metabolism > chlorophyll metabolism > chlorophyll catabolism
Child terms with annotated genes: Coenzyme metabolism > chlorophyll metabolism > chlorophyll catabolism > chlorophyll b reductase complex > component NYC1 (2); Coenzyme metabolism > chlorophyll metabolism > chlorophyll catabolism > chlorophyll b reductase complex > component NOL (1)
